A KEGG organism pathway
Organism: Campylobacter helveticus (Prokaryotes > Bacteria > Campylobacterota > Campylobacter)
Projected from a reference pathway through KEGG orthologs, so not all of it need apply to this organism.

Reactions
  Acetoacetyl-CoA => Acetyl-CoA. 2 Acetyl-CoA <=> CoA + Acetoacetyl-CoA (R00238, EC 2.3.1.9). Catalysed by acetyl-CoA C-acetyltransferase: CHELV3228_0233.
  D-Lysine <=> 6-Amino-2-oxohexanoate. D-Lysine + 2-Oxo acid <=> 6-Amino-2-oxohexanoate + D-Amino acid (R02851, EC 2.6.1.21). Catalysed by D-alanine transaminase: CHELV3228_1378.

This pathway is Lysine degradation - Campylobacter helveticus.
KEGG pathway chv00310
Class: Metabolism > Amino acid metabolism
